Sterol biosynthesis in Capsella rubella

Class: Steroid biosynthesis. Proteins placed by automatic annotation (unreviewed entries).

Member: 24-methylenesterol C-methyltransferase (EC 2.1.1.143). Genes: CARUB_v10021293mg (R0HVD4), CARUB_v10011566mg (R0IKI6)
  24-methylidenelophenol + S-adenosyl-L-methionine = (Z)-24-ethylidenelophenol + S-adenosyl-L-homocysteine + H(+) [RHEA:21044]
Other members. Genes: CARUB_v10002626mg (R0HEA4)
